Tetrahydrofolate biosynthesis in Rhizobium terricola

Class: Cofactor biosynthesis. Proteins placed by automatic annotation (unreviewed entries).

Sub-pathway: 2-amino-4-hydroxy-6-hydroxymethyl-7,8-dihydropteridine diphosphate from 7,8-dihydroneopterin triphosphate
Step 3 of 4: dihydroneopterin aldolase (EC 4.1.2.25). Genes: folB (HHL25_04335, A0A7Y0FV31)
  7,8-dihydroneopterin = 6-hydroxymethyl-7,8-dihydropterin + glycolaldehyde [RHEA:10540]

Sub-pathway: 7,8-dihydrofolate from 2-amino-4-hydroxy-6-hydroxymethyl-7,8-dihydropteridine diphosphate and 4-aminobenzoate
Step 1 of 2: dihydropteroate synthase (EC 2.5.1.15). Genes: folP (HHL25_04330, A0A7Y0FUY8)
  (7,8-dihydropterin-6-yl)methyl diphosphate + 4-aminobenzoate = 7,8-dihydropteroate + diphosphate [RHEA:19949]
Step 2 of 2: tetrahydrofolate synthase (EC 6.3.2.17). Genes: HHL25_15270 (A0A7Y0AXU4)
  (6S)-5,6,7,8-tetrahydrofolyl-(gamma-L-Glu)(n) + L-glutamate + ATP = (6S)-5,6,7,8-tetrahydrofolyl-(gamma-L-Glu)(n+1) + ADP + phosphate + H(+) [RHEA:10580]

Sub-pathway: 5,6,7,8-tetrahydrofolate from 7,8-dihydrofolate
Step 1 of 1: dihydrofolate reductase (EC 1.5.1.3). Genes: HHL25_03640 (A0A7Y0FUC6)
  (6S)-5,6,7,8-tetrahydrofolate + NADP(+) = 7,8-dihydrofolate + NADPH + H(+) [RHEA:15009]

Not placed at a step:
Other members. Genes: folK (HHL25_04340, A0A7Y0AU33)
